L-threonine biosynthesis in Zymoseptoria brevis

Class: Amino-acid biosynthesis. Proteins placed by automatic annotation (unreviewed entries).

Sub-pathway: L-threonine from L-aspartate
Step 2 of 5: aspartate-semialdehyde dehydrogenase (EC 1.2.1.11). Genes: TI39_contig366g00006 (A0A0F4GPU2)
  L-aspartate 4-semialdehyde + phosphate + NADP(+) = 4-phospho-L-aspartate + NADPH + H(+) [RHEA:24284]
Step 3 of 5: homoserine dehydrogenase (EC 1.1.1.3). Genes: TI39_contig572g00007 (A0A0F4GLJ3)
  L-homoserine + NADP(+) = L-aspartate 4-semialdehyde + NADPH + H(+) [RHEA:15761]
Step 4 of 5: homoserine kinase (EC 2.7.1.39). Genes: TI39_contig354g00171 (A0A0F4GR50)
  L-homoserine + ATP = O-phospho-L-homoserine + ADP + H(+) [RHEA:13985]
Step 5 of 5: threonine synthase (EC 4.2.3.1). Genes: TI39_contig4100g00016 (A0A0F4GE93)
  O-phospho-L-homoserine + H2O = L-threonine + phosphate [RHEA:10840]
